# Enzyme classification > EC_1 oxidoreductases > EC_1.10 oxidoreductase acting on diphenol or related substance as donor

Organism: Eragrostis curvula
Source: MapMan bin assignment (PLAZA 5.0)

Genes assigned to this bin (81):
EJB05_02980, EJB05_03225, EJB05_03226, EJB05_06589, EJB05_07025, EJB05_09200, EJB05_09223, EJB05_12331, EJB05_12365, EJB05_13988, EJB05_14002, EJB05_18431, EJB05_18432, EJB05_18435, EJB05_18538, EJB05_18611, EJB05_18622, EJB05_18725, EJB05_18738, EJB05_18744, EJB05_20061, EJB05_21799, EJB05_23778, EJB05_23785, EJB05_23912,
EJB05_24908, EJB05_24909, EJB05_25636, EJB05_26304, EJB05_26306, EJB05_26307, EJB05_26313, EJB05_26314, EJB05_26316, EJB05_26317, EJB05_26768, EJB05_26934, EJB05_26936, EJB05_28188, EJB05_30034, EJB05_30036, EJB05_30086, EJB05_30103, EJB05_30104, EJB05_30106, EJB05_30123, EJB05_31799, EJB05_32634, EJB05_32646, EJB05_35848,
EJB05_35854, EJB05_35858, EJB05_35859, EJB05_36126, EJB05_37110, EJB05_37111, EJB05_37968, EJB05_38388, EJB05_40928, EJB05_41301, EJB05_41302, EJB05_41308, EJB05_41959, EJB05_42802, EJB05_46636, EJB05_50866, EJB05_50868, EJB05_51937, EJB05_51975, EJB05_53336, EJB05_53764, EJB05_53767, EJB05_53769, EJB05_53772, EJB05_53774,
EJB05_53782, EJB05_53786, EJB05_53790, EJB05_54167, EJB05_54796, EJB05_55431

Identifier: 50.1.10
Parent bin: Enzyme classification > EC_1 oxidoreductases
